# Arginine biosynthesis - Borreliella afzelii Tom3107
KEGG pathway baft00220
Organism: Borreliella afzelii Tom3107 (Prokaryotes > Bacteria > Spirochaetota > Borreliella)
Genes are placed on KEGG's reference pathway by orthology. The organism may not use every step.
Class: Metabolism > Amino acid metabolism

[Reactions]
  Carbamoyl phosphate => L-Citrulline. Carbamoyl phosphate + L-Ornithine <=> Orthophosphate + L-Citrulline (R01398, EC 2.1.3.3). Catalysed by ornithine carbamoyltransferase: P612_04345.
  L-Arginine <=> L-Citrulline. L-Arginine + H2O <=> L-Citrulline + Ammonia (R00552, EC 3.5.3.6). Catalysed by arginine deiminase: P612_04340.

[Compounds on the reference map, across all species]
CO2; Ammonia; L-Glutamate; 2-Oxoglutarate; L-Aspartate; L-Arginine; L-Glutamine; L-Ornithine; Urea; Fumarate; Carbamoyl phosphate; HCO3-; L-Citrulline; N-Acetylornithine; N-Acetyl-L-glutamate; Urea-1-carboxylate; N-Acetyl-L-glutamate 5-semialdehyde; N-(L-Arginino)succinate; N-Acetyl-L-glutamate 5-phosphate; N-Acetyl-L-citrulline; LysW-L-glutamate; LysW-L-glutamyl 5-phosphate; LysW-L-glutamate 5-semialdehyde; LysW-L-ornithine

[Related pathways]
  Pyrimidine metabolism; D-Amino acid metabolism
